Tryptophan metabolism - Kaistella sp. 97-N-M2
KEGG pathway kaq00380
Organism: Kaistella sp. 97-N-M2 (Prokaryotes > Bacteria > Bacteroidota > Kaistella)
The steps and any description are KEGG's general ones. This genome's genes are matched to them by orthology.
Only part of this genome's gene assignments is listed here.
Class: Metabolism > Amino acid metabolism

[Reactions]
Indole-3-acetaldehyde => Indole-3-acetate. Indole-3-acetaldehyde + NAD+ + H2O <=> Indole-3-acetate + NADH + H+ (R02678, EC 1.2.1.3). Catalysed by aldehyde dehydrogenase (NAD+): L0B70_08390.
2-Oxoadipate => Glutaryl-CoA. 2-Oxoadipate + CoA + NAD+ <=> Glutaryl-CoA + CO2 + NADH + H+ (R01933, EC 1.2.1.-). Catalysed by dihydrolipoyl dehydrogenase: lpdA (L0B70_01085), lpdA (L0B70_11840); 2-oxoglutarate dehydrogenase E2 component (dihydrolipoamide succinyltransferase): L0B70_00600, odhB (L0B70_10120).
Acetoacetyl-CoA => Acetyl-CoA. 2 Acetyl-CoA <=> CoA + Acetoacetyl-CoA (R00238, EC 2.3.1.9). Catalysed by acetyl-CoA C-acetyltransferase: L0B70_11500.
5-Hydroxyindoleacetaldehyde => 5-Hydroxyindoleacetate. 5-Hydroxyindoleacetaldehyde + NAD+ + H2O <=> 5-Hydroxyindoleacetate + H+ + NADH (R04903, EC 1.2.1.3). Catalysed by aldehyde dehydrogenase (NAD+): L0B70_08390.
